Xylan degradation in Aspergillus saccharolyticus JOP 1030-1

Class: Glycan degradation. Proteins placed by automatic annotation (unreviewed entries).

Other members. Genes: BP01DRAFT_383906 (A0A318Z9R8), BP01DRAFT_383311 (A0A318ZBI8), BP01DRAFT_424046 (A0A318ZE61), BP01DRAFT_415243 (A0A318ZFA9), BP01DRAFT_332418 (A0A318ZYZ7), BP01DRAFT_336644 (A0A319A4R0)
